Organism: Rattus norvegicus (translated from human by orthology)
Evidence: text mining, prediction, high-throughput screens or automatic expansion of pathway diagrams; not curated as such by hand

Text-mined or predicted regulation:
1. Transcription factors without a cited paper, each regulates transcription of [this gene product]: A0A8I5ZJF5, A6HRJ3, Cebpd, Etv4, Mbd3, Sox9, Zhx2, Zkscan1 [ReMap, DoRothEA confidence D]; A0A8I5ZMQ8, E2f4, Ets1, Fos, Hnf4a, Mitf, Tfap2c [PAZAR, DoRothEA confidence D]; A6JIQ4 [ENCODE-proximal]; Ebf1, Pax5, Tcf12 [ENCODE-distal]; Egr1 [JASPAR, PAZAR, DoRothEA confidence C]; Srebf1, Zeb1 [ARACNe-GTEx, ReMap, DoRothEA confidence C]

Target: A0A8I6A5Q3
Identifier: A0A8I6A5Q3